One subsystem of EMBL GEMs Runella zeae DSM 19591, a genome-scale metabolic model of Runella zeae DSM 19591: 20 reactions and 24 genes.
The model file names no subsystems; reactions are grouped by the subsystem or pathway that their identifiers have in BiGG, VMH, KEGG or MetaCyc, so a group may be only a fragment of its pathway.

- D-Erythrose 4-phosphate + H2O + Phosphoenolpyruvate → 2-Dehydro-3-deoxy-D-arabino-heptonate 7-phosphate + Phosphate in the cytosol. 3-deoxy-D-arabino-heptulosonate 7-phosphate synthetase (EC 2.5.1.54), encoded by WP_028664200.1.
- 2-Dehydro-3-deoxy-D-arabino-heptonate 7-phosphate → 3-Dehydroquinate + Phosphate in the cytosol. 3-dehydroquinate synthase (EC 4.2.3.4), encoded by WP_028663887.1 or WP_028666625.1 or WP_028667000.1.
- 3-Dehydroquinate → 3-Dehydroshikimate + H2O in the cytosol. 3-dehydroquinate dehydratase, irreversible (EC 4.2.1.10), encoded by WP_028669020.1.
- 3-Dehydroshikimate + H+ + NADPH ⇌ NADP+ + Shikimate in the cytosol. Shikimate dehydrogenase (EC 1.1.1.282), encoded by WP_028667363.1.
- ATP + Shikimate → ADP + H+ + Shikimate 5-phosphate in the cytosol. Shikimate kinase (EC 2.7.1.71), encoded by WP_028667000.1.
- Phosphoenolpyruvate + Shikimate 5-phosphate ⇌ 5-O-(1-Carboxyvinyl)-3-phosphoshikimate + Phosphate in the cytosol. 3-phosphoshikimate 1-carboxyvinyltransferase (EC 2.5.1.19), encoded by WP_028667090.1.
- 5-O-(1-Carboxyvinyl)-3-phosphoshikimate → Chorismate + Phosphate in the cytosol. Chorismate synthase (EC 4.2.3.5), encoded by WP_028663694.1.
- Chorismate + L-Glutamine → Anthranilate + L-Glutamate + H+ + Pyruvate in the cytosol. Anthranilate synthase (EC 4.1.3.27), encoded by WP_028663878.1 or WP_037325752.1 or (WP_028663875.1 and WP_037325752.1).
- Anthranilate + 5-Phospho-alpha-D-ribose 1-diphosphate → Diphosphate + N-(5-Phospho-D-ribosyl)anthranilate in the cytosol. Anthranilate phosphoribosyltransferase (EC 2.4.2.18), encoded by WP_028663878.1 or WP_037325752.1.
- N-(5-Phospho-D-ribosyl)anthranilate → 1-(2-Carboxyphenylamino)-1-deoxy-D-ribulose 5-phosphate in the cytosol. Phosphoribosylanthranilate isomerase (irreversible) (EC 5.3.1.24), encoded by WP_028663881.1 or WP_028666348.1.
- 1-(2-Carboxyphenylamino)-1-deoxy-D-ribulose 5-phosphate + H+ → C'-(3-Indolyl)-glycerol 3-phosphate + CO2 + H2O in the cytosol. Indole-3-glycerol-phosphate synthase (EC 4.1.1.48), encoded by WP_028663880.1.
- C'-(3-Indolyl)-glycerol 3-phosphate + L-Serine → Glyceraldehyde 3-phosphate + H2O + L-Tryptophan in the cytosol. Tryptophan synthase (indoleglycerol phosphate) (EC 4.2.1.20), encoded by WP_028667900.1 or (WP_028663882.1 and WP_028667900.1) or (WP_028665286.1 and WP_028667900.1).
- H2O + L-Tryptophan ⇌ Indole + Ammonium + Pyruvate in the cytosol. Tryptophanase (L-tryptophan) (EC 4.1.99.1), encoded by WP_028666096.1.
- Indole + L-Serine → H2O + L-Tryptophan in the cytosol. Tryptophan synthase (indole) (EC 4.2.1.20), encoded by WP_028663882.1 or WP_028665286.1.
- C'-(3-Indolyl)-glycerol 3-phosphate → Glyceraldehyde 3-phosphate + Indole in the cytosol. Tryptophan synthase (indoleglycerol phosphate) (EC 4.2.1.20), encoded by WP_028667900.1.
- 2-Oxoglutarate + L-Phenylalanine ⇌ L-Glutamate + Phenylpyruvate in the cytosol. Phenylalanine transaminase (EC 2.6.1.9), encoded by WP_028664564.1 or WP_028667830.1 or WP_028668180.1 or WP_084650842.1.
- 2-Oxoglutarate + L-Tyrosine ⇌ 3-(4-Hydroxyphenyl)pyruvate + L-Glutamate in the cytosol. Tyrosine transaminase (EC 2.6.1.1, 2.6.1.5, 2.6.1.57), encoded by WP_028664564.1 or WP_028667830.1 or WP_028668180.1 or WP_084650842.1.
- Chorismate → Prephenate in the cytosol. Chorismate mutase (EC 5.4.99.5), encoded by WP_028665181.1.
- NAD+ + Prephenate → 3-(4-Hydroxyphenyl)pyruvate + CO2 + NADH in the cytosol. Prephenate dehydrogenase (EC 1.3.1.12), encoded by WP_028667745.1.
- H+ + Prephenate → CO2 + H2O + Phenylpyruvate in the cytosol. Prephenate dehydratase (EC 4.2.1.91), encoded by WP_028665181.1.

Genes: WP_028663878.1, WP_037325752.1, WP_028663875.1, WP_028665181.1, WP_028663694.1, WP_028664200.1, WP_028663887.1, WP_028666625.1, WP_028667000.1, WP_028669020.1, WP_028663880.1, WP_028664564.1, WP_028667830.1, WP_028668180.1, WP_084650842.1, WP_028667745.1, WP_028663881.1, WP_028666348.1, WP_028667090.1, WP_028667363.1, WP_028666096.1, WP_028667900.1, WP_028663882.1, WP_028665286.1

Subsystem: Tyrosine, Tryptophan, and Phenylalanine Metabolism